EMBL GEMs Sulfurospirillum multivorans DSM 12446, a genome-scale metabolic model of Sulfurospirillum multivorans DSM 12446: subsystems with one or two reactions
The model file names no subsystems; reactions are grouped by the subsystem or pathway that their identifiers have in BiGG, VMH, KEGG or MetaCyc, so a group may be only a fragment of its pathway.

Urea cycle and metabolism of amino groups
1. 4-Aminobutyraldehyde:NAD+ oxidoreductase, EC 1.2.1.3
   4-Aminobutanal + H2O + Nicotinamide adenine dinucleotide phosphate → 4-Aminobutanoate + 2 H+ + Nicotinamide adenine dinucleotide phosphate - reduced  (cytosol)
   Genes: WP_025346094.1

Aminosugars metabolism
1. Phosphoacetylglucosamine mutase, EC 5.4.2.3
   N-Acetyl-D-glucosamine 6-phosphate ⇌ N-Acetyl-D-glucosamine 1-phosphate  (cytosol)

Propanoate metabolism
1. Acetyl-CoA synthase (propionate), EC 6.2.1.17
   ATP + Coenzyme A + Propionate (n-C3:0) → AMP + Propanoyl-CoA + Diphosphate  (cytosol)
   Genes: WP_038533325.1

Pyruvate Met
1. Acylphosphatase (2), EC 3.6.1.7
   Acetyl phosphate + H2O → Acetate + H+ + Phosphate  (cytosol)
   Genes: WP_025344616.1

Coenzymes and prosthetic groups
1. 4 amino 5 hydroxymethyl 2 methylpyrimidine synthetase
   5-amino-1-(5-phospho-D-ribosyl)imidazole + H2O → 4-Amino-5-hydroxymethyl-2-methylpyrimidine + Glycolaldehyde + 0.5 O2 + Phosphate  (cytosol)
   Genes: WP_025343901.1

IMP Biosynthesis
1. Phosphoribosylaminoimidazole carboxylase, EC 4.1.1.21
   5-amino-1-(5-phospho-D-ribosyl)imidazole + CO2 ⇌ 5-amino-1-(5-phospho-D-ribosyl)imidazole-4-carboxylate + H+  (cytosol)
   Genes: WP_025345399.1

Stickland Reaction
1. D-alanine transaminase, EC 2.6.1.21
   2-Oxoglutarate + D-Alanine ⇌ D-Glutamate + Pyruvate  (cytosol)
   Genes: WP_038533113.1

Glycerolipid metabolism
1. Alcohol dehydrogenase  glycerol  NADP, EC 1.1.1.72
   D-Glyceraldehyde + H+ + Nicotinamide adenine dinucleotide phosphate - reduced → Glycerol + Nicotinamide adenine dinucleotide phosphate  (cytosol)
   Genes: WP_025343379.1
2. D-Glyceraldehyde dehydrogenase, EC 1.2.1.3
   D-Glyceraldehyde + H2O + Nicotinamide adenine dinucleotide → (R)-Glycerate + 2 H+ + Nicotinamide adenine dinucleotide - reduced  (cytosol)
   Genes: WP_025346094.1

Tryptophan metabolism
1. Aldehyde dehydrogenase (indole-3-acetaldehyde, NAD), EC 1.2.1.3
   H2O + Nicotinamide adenine dinucleotide + Indole 3 acetaldehyde → 2 H+ + Nicotinamide adenine dinucleotide - reduced + Indole 3 acetate  (cytosol)
2. Tryptophan transaminase, EC 2.6.1.27
   2-Oxoglutarate + L-Tryptophan ⇌ L-Glutamate + Indolepyruvate  (cytosol)
   Genes: WP_025344412.1

Phenylalanine, tyrosine and tryptophan biosynthesis
1. Anthranilate synthase 2, EC 4.1.3.27
   Chorismate + Ammonium → Anthranilate + H+ + H2O + Pyruvate  (cytosol)
   Genes: WP_025343927.1 and WP_025345432.1

Aromatic Compound degradation
1. Benzyl alcohol dehydrogenase, EC 1.1.1.90
   Nicotinamide adenine dinucleotide + Benzyl alcohol ⇌ H+ + Nicotinamide adenine dinucleotide - reduced + Benzaldehyde  (cytosol)
2. Benzaldehyde dehydrogenase, EC 1.2.1.29
   H2O + Nicotinamide adenine dinucleotide + Benzaldehyde → 2 H+ + Nicotinamide adenine dinucleotide - reduced + Benzoate  (cytosol)

Fatty acid synthesis
1. C180SN
   Acetoacetyl-ACP + 23 H+ + 7 Malonyl-[acyl-carrier protein] + 16 Nicotinamide adenine dinucleotide phosphate - reduced → 7 Acyl carrier protein + 7 CO2 + 8 H2O + 16 Nicotinamide adenine dinucleotide phosphate + Octadecanoyl-ACP (n-C18:0ACP)  (cytosol)
   Genes: WP_025343448.1 and WP_025343765.1 and WP_025345612.1 and WP_025345614.1
2. KAS HP2
   2 H+ + Malonyl-[acyl-carrier protein] + Nicotinamide adenine dinucleotide phosphate - reduced + Palmitoyl-ACP (n-C16:0ACP) → (R)-3-Hydroxyoctadecanoyl-[acyl-carrier protein] + Acyl carrier protein + CO2 + Nicotinamide adenine dinucleotide phosphate  (cytosol)
   Genes: WP_025343448.1 and WP_025343765.1 and WP_025345612.1 and WP_025345614.1

ROS Detoxification
1. CCP, EC 1.11.1.5
   2 H+ + Hydrogen peroxide + 2 Ferrocytochrome c-553 → 2 H2O + 2 Ferricytochrome c-553  (cytosol)
   Genes: WP_025343760.1

Glycerolipid Synthesis
1. CDAPPA HP, EC 3.6.1.26
   H2O + CDP-Diacylglycerol Hp specific → CMP + 2 H+ + Phosphatidic acid Hp specific  (cytosol)
2. DASYN HP, EC 2.7.7.41
   CTP + H+ + Phosphatidic acid Hp specific ⇌ Diphosphate + CDP-Diacylglycerol Hp specific  (cytosol)
   Genes: WP_038533603.1

Nucleotide Metabolism
1. CTP synthase  NH3, EC 6.3.4.2
   ATP + Ammonium + UTP → ADP + CTP + 2 H+ + Phosphate  (cytosol)
   Genes: WP_025343306.1

Membrane bioenergetics
1. Menauinol oxidase  72 protons
   4 H+ [cytosol] + 0.5 O2 [cytosol] + Menaquinol 7 [cytosol] → H2O [cytosol] + 4 H+ [extracellular space] + Menaquinone 7 [cytosol]
2. NADH dehydrogenase  Menaquinone 7  no proton
   H+ + Nicotinamide adenine dinucleotide - reduced + Menaquinone 7 → Nicotinamide adenine dinucleotide + Menaquinol 7  (cytosol)
   Genes: WP_025344769.1

UTP/CTP de novo Synthesis
1. DHORD3, EC 1.3.3.1
   (S)-Dihydroorotate + Menaquinone 6 ⇌ Orotate + Menaquinol 6  (cytosol)
   Genes: WP_025344607.1

Fatty Acid Degradation
1. Fatty acid  CoA ligase  tetradecanoate
   ATP + Coenzyme A + Tetradecanoate (n-C14:0) → AMP + Diphosphate + Tetradecanoyl-CoA (n-C14:0CoA)  (cytosol)
   Genes: WP_025343396.1 or WP_025345190.1 or WP_025345998.1

Methane metabolism
1. Formate dehydrogenase, EC 1.2.1.2
   Formate + Nicotinamide adenine dinucleotide → CO2 + Nicotinamide adenine dinucleotide - reduced  (cytosol)
   Genes: (WP_025344132.1 and WP_025345936.1) or (WP_025345936.1 and WP_038533843.1)

Wood Ljungadhl Pathway
1. Formate Dehydrogenase(Ferredoxin dependent)
   CO2 + H+ + Ferredoxin (reduced form 4:2) → Formate + Ferredoxin (oxidized form 4:2)  (cytosol)
   Genes: WP_025343291.1

Galactose metabolism
1. Galactose 1 phosphate uridylyltransferase, EC 2.7.7.64
   Alpha-D-Galactose 1-phosphate + H+ + UTP ⇌ Diphosphate + UDPgalactose  (cytosol)

Central Metabolism
1. Gamma-hydroxybutyrate dehydrogenase (NADPH), EC 1.1.1.-, 1.1.1.
   H+ + Nicotinamide adenine dinucleotide phosphate - reduced + Succinic semialdehyde ⇌ Gamma-hydroxybutyrate + Nicotinamide adenine dinucleotide phosphate  (cytosol)
   Genes: WP_025344130.1
2. Isobutyryl-CoA mutase, EC 5.4.99.13
   Butanoyl-CoA ⇌ Isobutyryl-CoA  (cytosol)

Putative Transporters
1. 4-aminobutyrate/glutamate antiport
   4-Aminobutanoate [cytosol] + L-Glutamate [extracellular space] ⇌ L-Glutamate [cytosol] + 4-Aminobutanoate [extracellular space]

Glyoxylate and dicarboxylate metabolism
1. Glycolate oxidase, EC 1.1.3.15
   Glycolate + O2 → Glyoxylate + Hydrogen peroxide  (cytosol)
   Genes: WP_025344585.1
2. Glyoxylate oxidase
   Glyoxylate + H2O + Nicotinamide adenine dinucleotide → 2 H+ + Nicotinamide adenine dinucleotide - reduced + Oxalate  (cytosol)
   Genes: WP_025346094.1

Glyoxylate Metabolism
1. Glycerate kinase, EC 2.7.1.31
   ATP + (R)-Glycerate → 3-Phospho-D-glycerate + ADP + H+  (cytosol)
   Genes: WP_025346269.1
2. Glycolate dehydrogenase (NAD), EC 1.1.1.79
   Glyoxylate + H+ + Nicotinamide adenine dinucleotide - reduced → Glycolate + Nicotinamide adenine dinucleotide  (cytosol)
   Genes: WP_025344130.1

Methylglyoxal Metabolism
1. Hydroxyacylglutathione hydrolase, EC 3.1.2.6
   H2O + (R)-S-Lactoylglutathione → Reduced glutathione + H+ + D-Lactate  (cytosol)
   Genes: WP_025345054.1
2. Methylglyoxal synthase, EC 4.2.3.3
   Dihydroxyacetone phosphate → Methylglyoxal + Phosphate  (cytosol)
   Genes: none (spontaneous)

Calvin cycle/Pentose phosphate pathway
1. Glyoxalase I; Ni-dependent, EC 4.4.1.5
   (R)-S-Lactoylglutathione ⇌ Reduced glutathione + Methylglyoxal  (cytosol)

Glutathione metabolism
1. Glutathione peridoxase, EC 1.11.1.9
   2 Reduced glutathione + Hydrogen peroxide → Oxidized glutathione + 2 H2O  (cytosol)
   Genes: WP_025343564.1

Nitrite metabolism
1. Hydroxylamine reductase, EC 1.7.99.1
   2 H+ + Nicotinamide adenine dinucleotide - reduced + Hydroxylamine → H2O + Nicotinamide adenine dinucleotide + Ammonium  (cytosol)
   Genes: WP_025343786.1
2. NTRARz
   Nitrate + Reduced thioredoxin → H2O + Nitrite + Oxidized thioredoxin  (cytosol)
   Genes: WP_025343497.1

Butanoate metabolism
1. HCO3 equilibration reaction, EC 4.2.1.1
   CO2 + H2O ⇌ H+ + Bicarbonate  (cytosol)
   Genes: WP_025345250.1 (can also be spontaneous)

Carbohydrates and related molecules
1. Methyl cis aconitase
   2-Methylcitrate ⇌ Methylisocitrate  (cytosol)
   Genes: WP_025345302.1
2. Tartrate decarboxylase, EC 4.1.1.73
   H+ + L-tartrate → CO2 + (R)-Glycerate  (cytosol)

Polyprenyl Metabolism
1. 2C-methyl-D-erythritol 2,4 cyclodiphosphate dehydratase
   2-C-methyl-D-erythritol 2,4-cyclodiphosphate + H+ → 1-hydroxy-2-methyl-2-(E)-butenyl 4-diphosphate + H2O  (cytosol)
   Genes: WP_025345336.1

1 2 Propanediol Catabolism
1. Methylmalonate-semialdehyde dehydrogenase (propanol), EC 1.2.1.87
   Coenzyme A + Nicotinamide adenine dinucleotide + Propanal ⇌ H+ + Nicotinamide adenine dinucleotide - reduced + Propanoyl-CoA  (cytosol)

Other
1. Ammomnium proton dissociation
   H+ + Ammonia ⇌ Ammonium  (cytosol)
   Genes: none (spontaneous)

Biomass and maintenance functions
1. Nucleoside-triphosphatase (ATP), EC 3.6.4.9
   ATP + H2O → ADP + H+ + Phosphate  (cytosol)
   Genes: WP_025345063.1 or WP_025345545.1
2. ATP maintenance requirement, EC 3.6.1.15, 3.6.1.3, 3.6.1.5
   ATP + H2O → ADP + H+ + Phosphate  (cytosol)
   Genes: none (spontaneous)

Nitrate Reduction Pathway
1. Nitrite Reductase (hydroxylamine forming)
   5 H+ + Nitrite + 2 Ferredoxin (reduced form 4:2) → H2O + 2 Ferredoxin (oxidized form 4:2) + Hydroxylamine  (cytosol)

Aromatic Acid Breakdown
1. Phenylacetic acid transport via outer membrane porin
   Phenylacetic acid [extracellular space] ⇌ Phenylacetic acid [periplasm]

Respiration
1. Polyphosphate kinase
   ATP + Diphosphate → ADP + Inorganic triphosphate  (cytosol)
   Genes: WP_025343792.1 or WP_025345344.1
2. Polyphosphate kinase
   ATP + Phosphate → ADP + Diphosphate  (cytosol)
   Genes: WP_025343792.1

Nucleotides and nucleic acids
1. Phosphoribosylformylglycinamidine synthase, EC 6.3.5.3
   ATP + N2-Formyl-N1-(5-phospho-D-ribosyl)glycinamide + L-Glutamine + H2O → ADP + 2-(Formamido)-N1-(5-phospho-D-ribosyl)acetamidine + L-Glutamate + 2 H+ + Phosphate  (cytosol)
   Genes: WP_025345114.1 and WP_025345115.1 and WP_025345169.1
2. Phosphoribosylaminoimidazole synthetase, EC 6.3.3.1
   ATP + 2-(Formamido)-N1-(5-phospho-D-ribosyl)acetamidine → ADP + 5-amino-1-(5-phospho-D-ribosyl)imidazole + H+ + Phosphate  (cytosol)
   Genes: WP_025343331.1

Raffinose Metabolism
1. Raffinose hydrolyzing enzyme, EC 3.2.1.26
   H2O + Raffinose → D-Fructose + Melibiose  (cytosol)
   Genes: WP_038533193.1

Nucleotides
1. Sulfate adenylyltransferase, EC 2.7.7.4
   ATP + H+ + Sulfate → Adenosine 5'-phosphosulfate + Diphosphate  (cytosol)
   Genes: WP_025345494.1 or (WP_025346141.1 and WP_025346142.1)

SUCC transport
1. Succinate transport via ABC system
   ATP [cytosol] + H2O [cytosol] + Succinate [extracellular space] → ADP [cytosol] + H+ [cytosol] + Phosphate [cytosol] + Succinate [cytosol]
   Genes: WP_025343806.1

FUM transport
1. Succinate:fumarate antiporter
   Succinate [cytosol] + Fumarate [extracellular space] ⇌ Fumarate [cytosol] + Succinate [extracellular space]
   Genes: WP_038533956.1

SUC transport
1. Sucrose transport in via ABC transport
   ATP [cytosol] + H2O [cytosol] + Sucrose [extracellular space] → ADP [cytosol] + H+ [cytosol] + Phosphate [cytosol] + Sucrose [cytosol]

Lipopolysaccharide biosynthesis
1. DTDP-4-dehydrorhamnose reductase, EC 1.1.1.133
   DTDP-L-rhamnose + Nicotinamide adenine dinucleotide phosphate ⇌ DTDP-4-dehydro-6-deoxy-L-mannose + H+ + Nicotinamide adenine dinucleotide phosphate - reduced  (cytosol)
   Genes: WP_025345648.1

Cofactor and Prosthetic Group Metabolism
1. Hydrogen peroxide reductase (thioredoxin), EC 1.11.1.16
   Hydrogen peroxide + Reduced thioredoxin → 2 H2O + Oxidized thioredoxin  (cytosol)
   Genes: (WP_025343445.1 and WP_025343646.1) or (WP_025343445.1 and WP_025344277.1) or (WP_025344277.1 and WP_025346275.1)

Glycine, serine, alanine, and threonine metabolism
1. L-allo-Threonine Aldolase, EC 4.1.2.5
   L-Allo-threonine → Acetaldehyde + Glycine  (cytosol)

ATP-driven transport
1. L-threonine transport via ABC system
   ATP [cytosol] + H2O [cytosol] + L-Threonine [extracellular space] → ADP [cytosol] + H+ [cytosol] + Phosphate [cytosol] + L-Threonine [cytosol]
   Genes: WP_025343660.1 and WP_025343823.1 and WP_025343826.1 and WP_038533775.1 and WP_038533777.1

Nucleotide interconversion
1. TMDSf, EC 2.1.1.45
   DUMP + Reduced FMN + 5,10-Methylenetetrahydrofolate → DTMP + FMN + 5,6,7,8-Tetrahydrofolate  (cytosol)
   Genes: WP_025346334.1

Thiamine metabolism
1. Thiaminase, EC 3.5.99.2
   H2O + Thiamin → 4-Amino-5-hydroxymethyl-2-methylpyrimidine + 4-Methyl-5-(2-hydroxyethyl)-thiazole + H+  (cytosol)

Aromatic Compounds Degradation, Toluene Pathway
1. Toluene monooxygenase  pWW0, EC 1.14.13, 1.14.13.
   H+ + Nicotinamide adenine dinucleotide - reduced + O2 + Toluene → H2O + Nicotinamide adenine dinucleotide + Benzyl alcohol  (cytosol)